# Nitrogen metabolism - Phocoena sinus (vaquita)
KEGG pathway psiu00910
Organism: Phocoena sinus (vaquita) (Eukaryotes > Animals > Mammals > Artiodactyla)
Derived from the reference map by orthology, which does not show that the pathway is active here.
Class: Metabolism > Energy metabolism

Reactions:
- Ammonia => Carbamoyl phosphate. 2 ATP + Ammonia + CO2 + H2O <=> 2 ADP + Orthophosphate + Carbamoyl phosphate (R00149, EC 6.3.4.16). Catalysed by carbamoyl-phosphate synthase (ammonia): CPS1 (116756616).
- Ammonia => L-Glutamine. ATP + L-Glutamate + Ammonia <=> ADP + Orthophosphate + L-Glutamine (R00253, EC 6.3.1.2). Catalysed by glutamine synthetase: GLUL (116752767).
- L-Glutamate <=> Ammonia. L-Glutamate + NAD+ + H2O <=> 2-Oxoglutarate + Ammonia + NADH + H+ (R00243, EC 1.4.1.3). Catalysed by glutamate dehydrogenase (NAD(P)+): GLUD1 (116741385), 116757690.
- L-Glutamate <=> Ammonia. L-Glutamate + NADP+ + H2O <=> 2-Oxoglutarate + Ammonia + NADPH + H+ (R00248, EC 1.4.1.3). Catalysed by glutamate dehydrogenase (NAD(P)+): GLUD1, 116757690.
- CO2 => HCO3-. HCO3- + H+ <=> CO2 + H2O (R10092, EC 4.2.1.1). Catalysed by carbonic anhydrase: CA3 (116742370), CA8 (116742512), CA13 (116742747), CA1 (116742784), CA7 (116744190), CA5A (116744219), CA12 (116748470), CA9 (116755582), CA6 (116764305), CA14 (116764717); carbonic anhydrase 2: CA2 (116742742); carbonic anhydrase 4: CA4 (116745634).
